# Fructose and mannose metabolism - Glutamicibacter mishrai
KEGG pathway gmi00051
Organism: Glutamicibacter mishrai (Prokaryotes > Bacteria > Actinomycetota > Glutamicibacter)
Projected from a reference pathway through KEGG orthologs, so not all of it need apply to this organism.
Only part of this genome's gene assignments is listed here.
Class: Metabolism > Carbohydrate metabolism

## GDP-Man biosynthesis, Fru-6P => GDP-Man (module M01000, complete in this genome)
(1) D-Fructose 6-phosphate <=> D-Mannose 6-phosphate. D-Mannose 6-phosphate <=> D-Fructose 6-phosphate (R00772, EC 5.3.1.8). Catalysed by mannose-6-phosphate isomerase: manA (NMP99_04460).
(2) D-Mannose 6-phosphate <=> D-Mannose 1-phosphate (R01818, EC 5.4.2.8). Catalysed by phosphomannomutase: NMP99_02565, NMP99_04720.
(3) D-Mannose 1-phosphate => GDP-mannose. GTP + D-Mannose 1-phosphate <=> Diphosphate + GDP-mannose (R00885, EC 2.7.7.13). Catalysed by mannose-1-phosphate guanylyltransferase: NMP99_04255.

## Further reactions
- D-Fructose => D-Fructose 6-phosphate. ATP + D-Fructose <=> ADP + D-Fructose 6-phosphate (R00760, EC 2.7.1.4). Catalysed by fructokinase: NMP99_00205, NMP99_11810, NMP99_14050.
- D-Fructose 6-phosphate => D-Fructose 1,6-bisphosphate. ATP + D-Fructose 6-phosphate <=> ADP + D-Fructose 1,6-bisphosphate (R00756, EC 2.7.1.11). Catalysed by ATP-dependent phosphofructokinase / diphosphate-dependent phosphofructokinase: NMP99_12230.
- D-Fructose 1,6-bisphosphate => D-Fructose 6-phosphate. D-Fructose 1,6-bisphosphate + H2O <=> D-Fructose 6-phosphate + Orthophosphate (R00762, EC 3.1.3.11). Catalysed by fructose-1,6-bisphosphatase II: glpX (NMP99_04455).
- D-Fructose 6-phosphate <=> D-Fructose 1,6-bisphosphate. Diphosphate + D-Fructose 6-phosphate <=> Orthophosphate + D-Fructose 1,6-bisphosphate (R00764, EC 2.7.1.90). Catalysed by ATP-dependent phosphofructokinase / diphosphate-dependent phosphofructokinase: NMP99_12230.
- D-Fructose 1,6-bisphosphate <=> D-Glyceraldehyde 3-phosphate. D-Fructose 1,6-bisphosphate <=> Glycerone phosphate + D-Glyceraldehyde 3-phosphate (R01068, EC 4.1.2.13). Catalysed by fructose-bisphosphate aldolase, class II: fbaA (NMP99_01150).
- D-Glyceraldehyde 3-phosphate <=> Glycerone phosphate (R01015, EC 5.3.1.1). Catalysed by triosephosphate isomerase (TIM): tpiA (NMP99_09805), NMP99_15405.
- D-Fructose 1-phosphate <=> Glycerone phosphate + D-Glyceraldehyde (R02568, EC 4.1.2.13). Catalysed by fructose-bisphosphate aldolase, class II: fbaA.
- D-Fructose 1-phosphate => D-Fructose 1,6-bisphosphate. ATP + D-Fructose 1-phosphate <=> ADP + D-Fructose 1,6-bisphosphate (R13203, EC 2.7.1.56). Catalysed by 1-phosphofructokinase: NMP99_01515.
- D-Fructose => D-Fructose 1-phosphate. Protein N(pi)-phospho-L-histidine + D-Fructose <=> Protein histidine + D-Fructose 1-phosphate (R03232, EC 2.7.1.202). Catalysed by fructose PTS system EIIBC or EIIC component: NMP99_01510.
- Fructan => D-Fructose. Fructan(n+1) + H2O <=> D-Fructose + Fructan(n) (R00879, EC 3.2.1.80). Catalysed by fructan beta-fructosidase: NMP99_11805.
- L-Rhamnose <=> L-Rhamnulose (R02437, EC 5.3.1.14). Catalysed by L-rhamnose isomerase / sugar isomerase: rhaI (NMP99_16570).
- L-Rhamnulose => L-Rhamnulose 1-phosphate. ATP + L-Rhamnulose <=> ADP + L-Rhamnulose 1-phosphate (R03014, EC 2.7.1.5). Catalysed by rhamnulokinase: NMP99_16555.
- alpha-D-Glucose <=> D-Fructose (R00878, EC 5.3.1.5). Catalysed by xylose isomerase: xylA (NMP99_01435).
- D-Sorbitol => alpha-D-Glucose. D-Sorbitol + Oxygen <=> alpha-D-Glucose + Hydrogen peroxide (R11620, EC 1.1.3.41). Catalysed by alditol oxidase: NMP99_01425.
- D-Allose 6-phosphate <=> D-Allulose 6-phosphate (R09030, EC 5.3.1.6). Catalysed by ribose 5-phosphate isomerase B: NMP99_09580, NMP99_15395.
- D-Mannitol 1-phosphate <=> D-Fructose 6-phosphate. D-Mannitol 1-phosphate + NAD+ <=> D-Fructose 6-phosphate + NADH + H+ (R00758, EC 1.1.1.17). Catalysed by mannitol-1-phosphate 5-dehydrogenase: NMP99_11905.
- Mannitol <=> D-Fructose. Mannitol + NAD+ <=> D-Fructose + NADH + H+ (R00868, EC 1.1.1.67). Catalysed by mannitol 2-dehydrogenase: NMP99_00940.
- Mannitol => D-Mannitol 1-phosphate. Protein N(pi)-phospho-L-histidine + Mannitol <=> Protein histidine + D-Mannitol 1-phosphate (R02704, EC 2.7.1.197). Catalysed by mannitol PTS system EIICBA or EIICB component: NMP99_11900.

## Modules complete in this genome
- GDP-Man biosynthesis, Fru-6P => GDP-Man (M01000)
